EMBL GEMs Nocardia asteroides NBRC 15531: genome-scale metabolic model of Nocardia asteroides NBRC 15531
Built automatically with CarveMe from the RefSeq genome (Machado et al. 2018, PMID 30192979).

The model has 1515 reactions, 1083 metabolites and 964 genes. Metabolites by compartment: cytosol 814, extracellular space 137, periplasm 132.
The model file names no subsystems; reactions are grouped by the subsystem or pathway that their identifiers have in BiGG, VMH, KEGG or MetaCyc, so a group may be only a fragment of its pathway.

Subsystems (reactions, genes):
- Exchange and demand reactions: 136, 0
- Transport, Inner Membrane: 123, 71
- Cofactor and Prosthetic Group Biosynthesis: 114, 123
- Cell Envelope Biosynthesis: 111, 57
- Nucleotide Salvage Pathway: 86, 66
- Transport: 86, 74
- Glycerophospholipid metabolism: 84, 19
- Alternate Carbon Metabolism: 70, 74
- Membrane Lipid Metabolism: 50, 36
- Transport, Outer Membrane Porin: 36, 1
- Arginine and proline metabolism: 35, 33
- Inorganic Ion Transport and Metabolism: 32, 21
- Transport, extracellular: 29, 24
- Glycolysis / Gluconeogenesis: 22, 35
- Oxidative Phosphorylation: 21, 37
- Purine and Pyrimidine Biosynthesis: 20, 26
- Tyrosine, Tryptophan, and Phenylalanine Metabolism: 20, 20
- Valine, leucine, and isoleucine metabolism: 19, 20
- Reactions with no subsystem: 19, 18
- Methionine Metabolism: 16, 13
- Folate Metabolism: 16, 13
- Histidine metabolism: 15, 17
- Citric Acid Cycle: 14, 22
- Threonine and Lysine Metabolism: 13, 17
- Fatty Acid Metabolism: 13, 9
- Pyruvate metabolism: 12, 17
- Membrane Metabolism: 12, 2
- Aromatic Compound degradation: 11, 9
- Nitrogen metabolism: 11, 10
- Carbohydrates and related molecules: 11, 4
- Aromatic Compounds Degradation, Toluene Pathway: 10, 7
- Pentose phosphate pathway: 10, 13
- Glycine and Serine Metabolism: 9, 10
- Transport, Outer Membrane: 8, 1
- Cysteine Metabolism: 8, 13
- Phosphate and sulfur: 8, 2
- Anaplerotic Reactions: 8, 7
- Tyrosine metabolism: 7, 7
- Vitamins and Cofactor Biosynthesis: 6, 4
- Redox Metabolism: 6, 10
- Methylglyoxal Metabolism: 6, 8
- Lysine metabolism: 6, 5
- Sterol Biosynthesis: 6, 3
- Fatty acid activation: 6, 11
- Aromatic Compounds Degradation, B Ketoadipate pathway: 5, 3
- Lipids: 5, 5
- Alanine and Aspartate Metabolism: 5, 9
- Sulfur metabolism: 5, 4
- Glycine, serine and threonine metabolism: 4, 5
- Putative Transporters: 4, 3
- Polyprenyl Metabolism: 4, 1
- Valine, leucine and isoleucine degradation: 4, 4
- Glutamate metabolism: 4, 5
- Aromatic Acid Breakdown: 3, 2
- Fatty Acid Degradation: 3, 10
- Propanoate metabolism: 3, 9
- Butanoate metabolism: 3, 6
- Nucleotide Metabolism: 3, 3
- TCA cycle: 3, 7
- Amino Acid Metabolism: 3, 4
- Other Amino Acid Metabolism: 3, 2
- 4 hydroxyphenylacetate catabolism: 3, 2
- Membrane bioenergetics: 3, 3
- Pyrimidine metabolism: 3, 3
- Galactose metabolism: 3, 0
- Glyoxylate Metabolism: 3, 2
- Nucleotides: 2, 2
- Purine synthesis: 2, 1
- Glycerolipid metabolism: 2, 5
- Starch and sucrose metabolism: 2, 2
- Purine metabolism: 2, 1
- Amino acids and related molecules: 2, 1
- Folate biosynthesis: 2, 0
- Riboflavin metabolism: 2, 3
- Photosynthesis: 2, 1
- Central Metabolism: 2, 3
- Glyoxylate and dicarboxylate metabolism: 2, 4
- Glycine, serine, alanine, and threonine metabolism: 2, 1
- Channel-type facilitator: 2, 7
- Sugar Metabolism: 2, 2
- Biomass and maintenance functions: 2, 4
- Gluconeogenesis: 2, 3
- Respiration: 2, 2
- Cofactor Metabolism: 2, 2
- Benzoate degradation: 1, 2
- Urea cycle and metabolism of amino groups: 1, 1
- Aminosugars metabolism: 1, 1
- Vitamins & Cofactor Biosynthesis: 1, 1
- Transport of unknown mechanism: 1, 0
- Thiamine metabolism: 1, 1
- IMP Biosynthesis: 1, 3
- Murein Recycling: 1, 1
- Ubiquinone Biosynthesis: 1, 1
- Alternate Carbon and Nitrogen source, Amines and Polyamines Metabolism: 1, 2
- UTP/CTP de novo Synthesis: 1, 1
- Methane metabolism: 1, 2
- Wood Ljungadhl Pathway: 1, 1
- One carbon pool by folate: 1, 1
- Glutathione metabolism: 1, 0
- Terpenoid backbone biosynthesis: 1, 1
- Citrate cycle (TCA cycle): 1, 1
- Respiratory chain: 1, 1
- Fructose and mannose metabolism: 1, 1
- Inositol phosphate metabolism: 1, 1
- 1 2 Propanediol Catabolism: 1, 1
- Inositol Metabolism: 1, 1
- Nicotinate and nicotinamide metabolism: 1, 1
- Other: 1, 0
- NAD Metabolism: 1, 0
- Nitrite metabolism: 1, 1
- CoA Biosynthesis: 1, 1
- Calvin cycle/Pentose phosphate pathway: 1, 0
- Vitamin B6 metabolism: 1, 1
- Pyridoxine Metabolism: 1, 1
- Carbon fixation: 1, 2
- Oxidoreduction of electron transfer metabolites: 1, 1
- Energy Metabolism: 1, 1
- Lipopolysaccharide biosynthesis: 1, 1
- Cofactor and Prosthetic Group Metabolism: 1, 3
- Tryptophan metabolism: 1, 3
- UREA CYCLE: 1, 3
- Transport, ABC system: 1, 5
- Nucleotides and nucleic acids: 1, 4

Biomass reaction Biomass reaction: 0.000215957 10-Formyltetrahydrofolate + 0.497466 L-Alanine + 0.000215957 S-Adenosyl-L-methionine + 0.286451 L-Arginine + 0.233442 L-Asparagine + 0.233442 L-Aspartate + 52.4155 ATP + 0.00504062 Calcium + 0.00504062 Chloride + 0.000557809 Coenzyme A + 9.68419e-05 Co2+ + 0.129292 CTP + 0.000686609 Cu2+ + 0.0886878 L-Cysteine + 0.0253397 DATP + 0.0261638 DCTP + 0.0261638 DGTP + 0.0253397 DTTP + 0.000215957 Flavin adenine dinucleotide oxidized + 0.00650293 Fe2+ + 0.00756142 Fe3+ + 0.254849 L-Glutamine + 0.254849 L-Glutamate + 0.59329 Glycine + 0.208303 GTP + 47.0666 H2O + 0.0917461 L-Histidine + 0.281354 L-Isoleucine + 0.189029 Potassium + 0.436303 L-Leucine + 0.332324 L-Lysine + 0.148832 L-Methionine + 0.00840103 Magnesium + 0.000215957 5,10-Methylenetetrahydrofolate + 0.000669178 Mn2+ + 9.68419e-05 Menaquinol 8 + 0.00177318 Nicotinamide adenine dinucleotide + 0.000432883 Nicotinamide adenine dinucleotide phosphate + 0.179414 L-Phenylalanine + 0.214074 L-Proline + 0.000215957 Pyridoxal 5'-phosphate + 0.000215957 Riboflavin + 0.208977 L-Serine + 0.004201 Sulfate + 0.000215957 5,6,7,8-Tetrahydrofolate + 0.000215957 Thiamine diphosphate + 0.245675 L-Threonine + 0.0550478 L-Tryptophan + 0.133541 L-Tyrosine + 0.0968419 Undecaprenyl-diphospho-N-acetylmuramoyl-(N-acetylglucosamine)-L-ala-D-glu-meso-2,6-diaminopimeloyl-D-ala-D-ala + 0.139553 UTP + 0.409798 L-Valine + 0.000330231 Zinc => 52.2462 ADP + 52.2462 H+ + 52.242 Phosphate + 0.749462 Diphosphate